Transferases: transferring one-carbon groups (EC 2.1) in the metabolic network seed_Seed272560_3 of Burkholderia pseudomallei (strain K96243)

- Carbamoyl-phosphate:L-ornithine carbamoyltransferase (rxn01019): carbamoyl phosphate + L-ornithine => H(+) + L-citrulline + phosphate [cytoplasm]. Genes: peg.3197 or peg.4776. EC 2.1.3.3
- Methyltransferase (rxn11944): S-adenosyl-L-homocysteine + H(+) + 5-methyltetrahydropteroyltri-L-glutamate <=> tetrahydropteroyltri-L-glutamate + S-adenosyl-L-methionine [cytoplasm]. Genes: peg.4900. EC 2.1.1.-
- S-aminomethyldihydrolipoylprotein:(6S)-tetrahydrofolate aminomethyltransferase (ammonia-forming) (rxn06600): (6S)-5,6,7,8-tetrahydrofolate + S Aminomethyldihydrolipoylprotein => (6R)-5,10-methylene-5,6,7,8-tetrahydrofolate + NH4(+) + Dihydrolipolprotein [cytoplasm]. Genes: peg.5208 and peg.5209. EC 2.1.2.10
- 5-Methyltetrahydrofolate:L-homocysteine S-methyltransferase (rxn00693): (6S)-5,6,7,8-tetrahydrofolate + L-methionine <=> (6S)-5-methyl-5,6,7,8-tetrahydrofolate + L-homocysteine [cytoplasm]. Genes: peg.2948 and peg.2949. EC 2.1.1.13
- 5-Methyltetrahydropteroyltri-L-glutamate:L-homocysteine S-methyltransferase (rxn03052): tetrahydropteroyltri-L-glutamate + L-methionine <=> L-homocysteine + 5-methyltetrahydropteroyltri-L-glutamate [cytoplasm]. Genes: peg.4900. EC 2.1.1.14
- S-Adenosyl-L-methionine:1-precorrin-6Y C5,15-methyltransferase (C-12-decarboxylating) (rxn03491): 2 S-adenosyl-L-homocysteine + CO2 + 3 H(+) + precorrin-8X <=> 2 S-adenosyl-L-methionine + precorrin-6B [cytoplasm]. Genes: peg.4790. EC 2.1.1.132
- R05614 (rxn11946): S-adenosyl-L-homocysteine + ubiquinone-8 <=> S-adenosyl-L-methionine + 3-demethylubiquinol-8 [cytoplasm]. Genes: peg.4870. EC 2.1.1.64
- Cobalt-precorrin-2 C(20)-methyltransferase (rxn04046): Cobalt-sirohydrochlorin + S-adenosyl-L-methionine <=> S-adenosyl-L-homocysteine + Co-precorrin-3 [cytoplasm]. Genes: peg.4793. EC 2.1.1.151
- R05809 (rxn04047): S-adenosyl-L-homocysteine + Co-precorrin-4 <=> S-adenosyl-L-methionine + Co-precorrin-3 [cytoplasm]. Genes: peg.4794. EC 2.1.1.131
- R07774 (rxn07588): S-adenosyl-L-homocysteine + Co-precorrin-7 <=> S-adenosyl-L-methionine + Co-precorrin-6B [cytoplasm]. Genes: peg.4790. EC 2.1.1.132
- S-adenosyl-L-methionine:precorrin-7 C15-methyltransferase (C-12-decarboxylating) (rxn07589): S-adenosyl-L-homocysteine + Co-precorrin-8X + CO2 <=> Co-precorrin-7 + S-adenosyl-L-methionine [cytoplasm]. Genes: peg.4790. EC 2.1.1.196
- cobalt-precorrin-4 methyltransferase (rxn04048): S-adenosyl-L-homocysteine + Cobalt-precorrin 5 <=> S-adenosyl-L-methionine + 7 H(+) + Co-precorrin-4 [cytoplasm]. Genes: peg.4787. EC 2.1.1.133
- R06859 (rxn04674): S-adenosyl-L-methionine + demethylphylloquinone => S-adenosyl-L-homocysteine + phylloquinone + H(+) [cytoplasm]. Genes: peg.3122 or peg.2402. EC 2.1.1.163
- 10-Formyltetrahydrofolate:5'-phosphoribosylglycinamide formyltransferase (rxn03004): N(2)-formyl-N(1)-(5-phospho-beta-D-ribosyl)glycinamide + (6S)-5,6,7,8-tetrahydrofolate + H(+) <=> N(1)-(5-phospho-beta-D-ribosyl)glycinamide + (6R)-10-formyltetrahydrofolate [cytoplasm]. Genes: peg.3269. EC 2.1.2.2
- 5,10-Methylenetetrahydrofolate:glycine hydroxymethyltransferase (rxn00692): (6S)-5,6,7,8-tetrahydrofolate + L-serine <=> (6R)-5,10-methylene-5,6,7,8-tetrahydrofolate + glycine + H2O [cytoplasm]. Genes: peg.615 or peg.5365. EC 2.1.2.1
- 5,10-Methylenetetrahydrofolate:3-methyl-2-oxobutanoate hydroxymethyltransferase (rxn00912): (6S)-5,6,7,8-tetrahydrofolate + 2-dehydropantoate <=> (6R)-5,10-methylene-5,6,7,8-tetrahydrofolate + 3-methyl-2-oxobutanoate + H2O [cytoplasm]. Genes: peg.5534. EC 2.1.2.11
- 5,10-Methylenetetrahydrofolate:dUMP C-methyltransferase (rxn01520): (6R)-5,10-methylene-5,6,7,8-tetrahydrofolate + dUMP => dTMP + 7,8-dihydrofolate [cytoplasm]. Genes: peg.1146 or peg.4992. EC 2.1.1.45
- 10-Formyltetrahydrofolate:5'-phosphoribosyl-5-amino-4-imidazolecarboxamide formyltransferase (rxn03137): 5-amino-1-(5-phospho-beta-D-ribosyl)imidazole-4-carboxamide + (6R)-10-formyltetrahydrofolate <=> (6S)-5,6,7,8-tetrahydrofolate + 5-formamido-1-(5-phospho-D-ribosyl)imidazole-4-carboxamide [cytoplasm]. Genes: peg.5183. EC 2.1.2.3
- S-adenosyl-L-methionine:cobalt-precorrin-5B (C1)-methyltransferase (rxn07587): S-adenosyl-L-homocysteine + Cobalt-precorrin 6 <=> S-adenosyl-L-methionine + Co-precorrin-5B [cytoplasm]. Genes: peg.4789. EC 2.1.1.195
- S-adenosyl-L-methionine:precorrin-4 C20-methyltransferase (rxn02775): S-adenosyl-L-homocysteine + Precorrin 3A + H(+) <=> S-adenosyl-L-methionine + Precorrin 2 [cytoplasm]. Genes: peg.4793. EC 2.1.1.130
- S-adenosyl-L-methionine:uroporphyrin-III C-methyltransferase (rxn02287): 2 S-adenosyl-L-homocysteine + Precorrin 2 + 2 H(+) <=> 2 S-adenosyl-L-methionine + uroporphyrinogen III [cytoplasm]. Genes: peg.1228 or peg.3358. EC 2.1.1.107
- S-adenosyl-L-methionine:precorrin-4 C11 methyltransferase (rxn03514): S-adenosyl-L-homocysteine + precorrin-5 <=> S-adenosyl-L-methionine + Precorrin 4 [cytoplasm]. Genes: peg.4787. EC 2.1.1.133
- S-adenosyl-L-methionine:3-(all-trans-octaprenyl)benzene-1,2-diol 2-O-methyltransferase (rxn03395): S-adenosyl-L-homocysteine + 2-methoxy-6-(all-trans-octaprenyl)phenol + H(+) <=> S-adenosyl-L-methionine + 3-(all-trans-octaprenyl)benzene-1,2-diol [cytoplasm]. Genes: peg.4870. EC 2.1.1.222
- UDP-L-rhamnose:flavonol-3-O-D-glucoside L-rhamnosyltransferase (rxn03397): S-adenosyl-L-methionine + 6-methoxy-2-all-trans-octaprenyl-1,4-benzoquinone => S-adenosyl-L-homocysteine + 2-methoxy-5-methyl-6-all-trans-octaprenyl-1,4-benzoquinone + H(+) [cytoplasm]. Genes: peg.3122 or peg.2402. EC 2.1.1.163, 2.1.1.201
- S-adenosyl-L-methionine:precorrin-3B C17-methyltransferase (rxn03513): S-adenosyl-L-homocysteine + Precorrin 4 + 2 H(+) <=> S-adenosyl-L-methionine + Precorrin 3B [cytoplasm]. Genes: peg.4794. EC 2.1.1.131
- carbamoyl-phosphate:L-aspartate carbamoyltransferase (rxn01018): L-aspartate + carbamoyl phosphate => N-carbamoyl-L-aspartate + H(+) + phosphate [cytoplasm]. Genes: peg.1087 or peg.4893. EC 2.1.3.2
